MapMan bin: Solute transport > channels > VIC superfamily > voltage-gated potassium cation channel (TPK/KCO)
Species: Solanum lycopersicum
Database: MapMan bin assignment (MapMan store resource 539)
Identifier: 24.3.2.3
Parent bin: Solute transport > channels > VIC superfamily

Genes assigned to this bin (6):
LOC101245657 LOC101246023 LOC101257284 LOC101258518 LOC101268147 Solyc04g014880
